L-phenylalanine biosynthesis in Morchella conica CCBAS932

Class: Amino-acid biosynthesis. Proteins placed by automatic annotation (unreviewed entries).

Sub-pathway: phenylpyruvate from prephenate
Step 1 of 1: prephenate dehydratase (EC 4.2.1.51). Genes: P167DRAFT_499813 (A0A3N4L5L5)
  prephenate + H(+) = 3-phenylpyruvate + CO2 + H2O [RHEA:21648]
